Tricarboxylic acid cycle in Ictidomys tridecemlineatus

Class: Carbohydrate metabolism. Proteins placed by automatic annotation (unreviewed entries).

Sub-pathway: isocitrate from oxaloacetate
Step 1 of 2: citrate synthase (unknown stereospecificity) (EC 2.3.3.16); citrate (Si)-synthase (EC 2.3.3.1). Genes: CS (I3MQP1)
  oxaloacetate + acetyl-CoA + H2O = citrate + CoA + H(+) [RHEA:16845]
Step 2 of 2: aconitate hydratase (EC 4.2.1.3). Genes: Aco2 (I3MR45)
  citrate = D-threo-isocitrate [RHEA:10336]

Sub-pathway: succinyl-CoA from 2-oxoglutarate (dehydrogenase route)
Step 1 of 1: dihydrolipoyllysine-residue succinyltransferase (EC 2.3.1.61). Genes: Dlst (I3MN85)
  N(6)-[(R)-dihydrolipoyl]-L-lysyl-[protein] + succinyl-CoA = N(6)-[(R)-S(8)-succinyldihydrolipoyl]-L-lysyl-[protein] + CoA [RHEA:15213]

Sub-pathway: succinate from succinyl-CoA (ligase route)
Step 1 of 1: succinate--CoA ligase (ADP-forming) (EC 6.2.1.5). Genes: SUCLA2 (I3M1I7)
  succinate + ATP + CoA = succinyl-CoA + ADP + phosphate [RHEA:17661]
Step 1 of 1: succinate--CoA ligase (ADP-forming) (EC 6.2.1.5); succinate--CoA ligase (GDP-forming) (EC 6.2.1.4). Genes: SUCLG1 (I3MRS2)
  succinate + ATP + CoA = succinyl-CoA + ADP + phosphate [RHEA:17661]
  GTP + succinate + CoA = succinyl-CoA + GDP + phosphate [RHEA:22120]
Step 1 of 1: succinate--CoA ligase (GDP-forming) (EC 6.2.1.4). Genes: SUCLG2 (I3MUN3)
  GTP + succinate + CoA = succinyl-CoA + GDP + phosphate [RHEA:22120]

Sub-pathway: fumarate from succinate (eukaryal route)
Step 1 of 1: succinate dehydrogenase (EC 1.3.5.1). Genes: Sdhb (I3M6D9)
  a quinone + succinate = fumarate + a quinol [RHEA:40523]
  (R)-malate + a quinone = enol-oxaloacetate + a quinol [RHEA:79827]
  (S)-malate + a quinone = enol-oxaloacetate + a quinol [RHEA:79831]
Step 1 of 1: succinate dehydrogenase (EC 1.3.5.1). Genes: Sdha (I3M2V8)
  a quinone + succinate = fumarate + a quinol [RHEA:40523]
  (R)-malate + a quinone = enol-oxaloacetate + a quinol [RHEA:79827]
  (S)-malate + a quinone = enol-oxaloacetate + a quinol [RHEA:79831]
  a ubiquinone + succinate = a ubiquinol + fumarate [RHEA:13713]
Step 1 of 1: succinate dehydrogenase (EC 1.3.5.1). Genes: Sdha (I3N5P5)
  a quinone + succinate = fumarate + a quinol [RHEA:40523]
  (S)-malate + a quinone = enol-oxaloacetate + a quinol [RHEA:79831]
  (R)-malate + a quinone = enol-oxaloacetate + a quinol [RHEA:79827]
  a ubiquinone + succinate = a ubiquinol + fumarate [RHEA:13713]

Sub-pathway: (S)-malate from fumarate
Step 1 of 1: fumarate hydratase (EC 4.2.1.2). Genes: Fh (I3MJL9)
  (S)-malate = fumarate + H2O [RHEA:12460]
